2-deoxy-D-ribose 1-phosphate degradation in Oppiella nova

Class: Carbohydrate degradation. Proteins placed by automatic annotation (unreviewed entries).

Sub-pathway: D-glyceraldehyde 3-phosphate and acetaldehyde from 2-deoxy-alpha-D-ribose 1-phosphate
Step 2 of 2: deoxyribose-phosphate aldolase (EC 4.1.2.4). Genes: ONB1V03_LOCUS6837 (A0A7R9QLD8)
  2-deoxy-D-ribose 5-phosphate = D-glyceraldehyde 3-phosphate + acetaldehyde [RHEA:12821]
